Organism: Halosimplex carlsbadense 2-9-1. Proteins placed by automatic annotation (unreviewed entries).

Sub-pathway: L-lysine from L-alpha-aminoadipate (Thermus route)
Step 2 of 5: [amino-group carrier protein]-L-2-aminoadipate 6-kinase (EC 2.7.2.17); [amino-group carrier protein]-L-glutamate 6-kinase (EC 2.7.2.19). Genes: lysZ (C475_02498, M0D480)
  [amino-group carrier protein]-C-terminal-N-(1,4-dicarboxybutan-1-yl)-L-glutamine + ATP = [amino-group carrier protein]-C-terminal-N-(1-carboxy-5-phosphooxy-5-oxopentan-1-yl)-L-glutamine + ADP [RHEA:41944]
  [amino-group carrier protein]-C-terminal-gamma-(L-glutamyl)-L-glutamate + ATP = [amino-group carrier protein]-C-terminal-gamma-(5-phospho-L-glutamyl)-L-glutamate + ADP [RHEA:52632]
Step 3 of 5: [amino-group carrier protein]-6-phospho-L-2-aminoadipate reductase (EC 1.2.1.103); [amino-group carrier protein]-5-phospho-L-glutamate reductase (EC 1.2.1.106). Genes: argC (C475_02493, M0D1V1)
  [amino-group carrier protein]-C-terminal-N-(1-carboxy-5-oxopentan-1-yl)-L-glutamine + phosphate + NADP(+) = [amino-group carrier protein]-C-terminal-N-(1-carboxy-5-phosphooxy-5-oxopentan-1-yl)-L-glutamine + NADPH + H(+) [RHEA:41948]
  [amino-group carrier protein]-C-terminal-gamma-(L-glutamyl-5-semialdehyde)-L-glutamate + phosphate + NADP(+) = [amino-group carrier protein]-C-terminal-gamma-(5-phospho-L-glutamyl)-L-glutamate + NADPH + H(+) [RHEA:52668]
Step 4 of 5: [amino group carrier protein]-gamma-(L-lysyl)-L-glutamate aminotransferase (EC 2.6.1.118); [amino-group carrier protein]-gamma-(L-ornithyl)-L-glutamate aminotransferase (EC 2.6.1.124). Genes: lysJ (C475_02503, M0D3R7)
  [amino-group carrier protein]-C-terminal-gamma-(L-lysyl)-L-glutamate + 2-oxoglutarate = [amino-group carrier protein]-C-terminal-N-(1-carboxy-5-oxopentan-1-yl)-L-glutamine + L-glutamate [RHEA:41952]
  [amino-group carrier protein]-C-terminal-gamma-(L-ornithyl)-L-glutamate + 2-oxoglutarate = [amino-group carrier protein]-C-terminal-gamma-(L-glutamyl-5-semialdehyde)-L-glutamate + L-glutamate [RHEA:52672]
Step 5 of 5: [amino group carrier protein]-lysine hydrolase (EC 3.5.1.130); [amino group carrier protein]-ornithine hydrolase (EC 3.5.1.132). Genes: lysK (C475_02508, M0D5Q1)
  [amino-group carrier protein]-C-terminal-gamma-(L-lysyl)-L-glutamate + H2O = [amino-group carrier protein]-C-terminal-L-glutamate + L-lysine [RHEA:48684]
  [amino-group carrier protein]-C-terminal-gamma-(L-ornithyl)-L-glutamate + H2O = [amino-group carrier protein]-C-terminal-L-glutamate + L-ornithine [RHEA:52676]

Pathway: L-lysine biosynthesis via AAA pathway (amino-acid biosynthesis) in Halosimplex carlsbadense 2-9-1.
